UDP-N-acetyl-alpha-D-glucosamine biosynthesis in Acanthocheilonema viteae

Class: Nucleotide-sugar biosynthesis. Proteins placed by automatic annotation (unreviewed entries).

Sub-pathway: N-acetyl-alpha-D-glucosamine 1-phosphate from alpha-D-glucosamine 6-phosphate (route I)
Step 1 of 2: glucosamine-phosphate N-acetyltransferase (EC 2.3.1.4). Genes: NAV_LOCUS2023 (A0A498S6R7)
  D-glucosamine 6-phosphate + acetyl-CoA = N-acetyl-D-glucosamine 6-phosphate + CoA + H(+) [RHEA:10292]
Step 2 of 2: phosphoacetylglucosamine mutase (EC 5.4.2.3). Genes: NAV_LOCUS246 (A0A498S163)
  N-acetyl-alpha-D-glucosamine 1-phosphate = N-acetyl-D-glucosamine 6-phosphate [RHEA:23804]

Sub-pathway: alpha-D-glucosamine 6-phosphate from D-fructose 6-phosphate
Step 1 of 1: glutamine--fructose-6-phosphate transaminase (isomerizing) (EC 2.6.1.16). Genes: NAV_LOCUS7328 (A0A498SL82)
  D-fructose 6-phosphate + L-glutamine = D-glucosamine 6-phosphate + L-glutamate [RHEA:13237]
